Anaplerotic Reactions in Sphingomonas wittichii RW1
Subsystem of EMBL GEMs Sphingomonas wittichii RW1, a genome-scale metabolic model of Sphingomonas wittichii RW1. It holds 7 reactions and 11 genes.
The model file names no subsystems; reactions are grouped by the subsystem or pathway that their identifiers have in BiGG, VMH, KEGG or MetaCyc, so a group may be only a fragment of its pathway.

1. Isocitrate lyase (ICL), EC 4.1.3.1
   Isocitrate → Glyoxylate + Succinate  (cytosol)
   Genes: WP_012049128.1

2. Malate synthase (MALS), EC 2.3.3.9
   Acetyl-CoA + Glyoxylate + H2O → CoA + H+ + L-Malate  (cytosol)
   Genes: WP_041379336.1

3. Malic enzyme (NADP) (ME2), EC 1.1.1.40
   L-Malate + NADP+ → CO2 + NADPH + Pyruvate  (cytosol)
   Genes: WP_011952742.1 or WP_012048967.1

4. Inorganic diphosphatase (PPA), EC 3.6.1.1
   H2O + Diphosphate → H+ + 2 Phosphate  (cytosol)
   Genes: WP_011951486.1 or WP_012048744.1 or WP_012050892.1

5. Inorganic triphosphatase (PPA2), EC 3.6.1.25
   H2O + Inorganic triphosphate → H+ + Phosphate + Diphosphate  (cytosol)
   Genes: WP_011951486.1 or WP_012050892.1

6. Phosphoenolpyruvate carboxylase (PPC), EC 4.1.1.31
   CO2 + H2O + Phosphoenolpyruvate → H+ + Oxaloacetate + Phosphate  (cytosol)
   Genes: WP_041379298.1

7. Phosphoenolpyruvate carboxykinase (PPCK), EC 4.1.1.49
   ATP + Oxaloacetate → ADP + CO2 + Phosphoenolpyruvate  (cytosol)
   Genes: WP_011950441.1 or WP_011950648.1 or WP_011951251.1

Genes: WP_012049128.1, WP_041379336.1, WP_011952742.1, WP_012048967.1, WP_011951486.1, WP_012048744.1, WP_012050892.1, WP_041379298.1, WP_011950441.1, WP_011950648.1, WP_011951251.1